Organism: Sphaerochaeta halotolerans. Proteins placed by automatic annotation (unreviewed entries).

Sub-pathway: glycine from L-serine
Step 1 of 1: glycine hydroxymethyltransferase (EC 2.1.2.1). Genes: glyA (DYP60_02770, A0A372MKH8)
  (6R)-5,10-methylene-5,6,7,8-tetrahydrofolate + glycine + H2O = (6S)-5,6,7,8-tetrahydrofolate + L-serine [RHEA:15481]

Pathway: glycine biosynthesis (amino-acid biosynthesis) in Sphaerochaeta halotolerans.
